Clusters of the STRING functional association network
Organism: Methylococcus capsulatus str. Bath

PKD/Chitinase domain, and Metallo-dependent phosphatase-like: MCA_RS01665, MCA_RS03380, MCA_RS04875, MCA_RS15405, MCA_RS10900
Mixed, incl. Polysaccharide biosynthesis protein, and Aspartic peptidase domain superfamily: MCA_RS01525, MCA_RS03535, MCA_RS03540, MCA_RS08715, MCA_RS08980, MCA_RS11190
Mixed, incl. ER-Phagosome pathway, and Ion-translocating oxidoreductase complex, subunit RnfG/RsxG: MCA_RS07885, MCA_RS09340, MCA_RS09345, MCA_RS09350, MCA_RS09355, MCA_RS12790
Mixed, incl. ApbE family, and Sulfotransferase family: MCA_RS11810, MCA_RS11815, MCA_RS11820, MCA_RS11825, MCA_RS11830, MCA_RS11835, MCA_RS11840
Dynamin family, and Peptidase M48: MCA_RS02660, orn, MCA_RS02670, MCA_RS04990, MCA_RS06040, htpX
Mixed, incl. Putative MetA-pathway of phenol degradation, and Radical SAM: MCA_RS12585, MCA_RS12590, MCA_RS12595, MCA_RS12600, MCA_RS12610, MCA_RS12615
Mixed, incl. Acriflavin resistance protein, and RND efflux pump, membrane fusion protein: MCA_RS00395, MCA_RS00400, MCA_RS00880, MCA_RS00885, MCA_RS00890, MCA0179, MCA_RS04795, MCA_RS04800, MCA_RS06115, MCA_RS06305, MCA_RS06400, MCA_RS06405, MCA_RS06410, MCA_RS06695, MCA_RS06700, MCA_RS06705, MCA_RS07825, MCA_RS07830, MCA_RS07835, MCA_RS07840, MCA1719, MCA_RS08460, MCA_RS08465, MCA_RS08470, MCA_RS08475, MCA1758, MCA_RS09480, MCA_RS09485, MCA_RS09490, MCA_RS09495, MCA_RS09500, MCA1940, MCA_RS10315, MCA_RS10420, MCA_RS10425, MCA_RS10515, MCA_RS10520, MCA_RS10525, MCA_RS10530, MCA_RS10535, MCA_RS10540, MCA_RS10925, MCA_RS10930, MCA_RS10935, MCA_RS11040, MCA_RS11045, MCA_RS11050, MCA_RS11055, MCA_RS11075, MCA_RS11080, MCA_RS11085, MCA_RS13300, MCA_RS13305, MCA_RS13310, MCA2811, MCA_RS13765, MCA_RS13770, MCA_RS13775, MCA_RS13780, MCA_RS13785
Mixed, incl. Acriflavin resistance protein, and RND efflux pump, membrane fusion protein: MCA_RS00395, MCA_RS00400, MCA_RS00880, MCA_RS00885, MCA_RS00890, MCA0179, MCA_RS04795, MCA_RS04800, MCA_RS06115, MCA_RS06305, MCA_RS06400, MCA_RS06405, MCA_RS06410, MCA_RS06695, MCA_RS06700, MCA_RS06705, MCA_RS07825, MCA_RS07830, MCA_RS07835, MCA_RS07840, MCA1719, MCA_RS08460, MCA_RS08465, MCA_RS08470, MCA_RS08475, MCA_RS09480, MCA_RS09485, MCA_RS09490, MCA_RS09495, MCA_RS09500, MCA1940, MCA_RS10315, MCA_RS10420, MCA_RS10425, MCA_RS10515, MCA_RS10520, MCA_RS10525, MCA_RS10530, MCA_RS10535, MCA_RS10540, MCA_RS10925, MCA_RS10930, MCA_RS10935, MCA_RS11075, MCA_RS11080, MCA_RS11085, MCA_RS13300, MCA_RS13305, MCA_RS13310, MCA2811, MCA_RS13765, MCA_RS13770, MCA_RS13775, MCA_RS13780, MCA_RS13785
Mixed, incl. Acriflavin resistance protein, and RND efflux pump, membrane fusion protein: MCA_RS00395, MCA_RS00400, MCA_RS00880, MCA_RS00885, MCA_RS00890, MCA0179, MCA_RS04795, MCA_RS04800, MCA_RS06115, MCA_RS06305, MCA_RS06400, MCA_RS06405, MCA_RS06410, MCA_RS06695, MCA_RS06700, MCA_RS06705, MCA_RS07825, MCA_RS07830, MCA_RS07835, MCA_RS07840, MCA1719, MCA_RS08460, MCA_RS08465, MCA_RS08470, MCA_RS08475, MCA_RS09480, MCA_RS09485, MCA_RS09490, MCA_RS09495, MCA_RS09500, MCA1940, MCA_RS10315, MCA_RS10420, MCA_RS10425, MCA_RS10925, MCA_RS10930, MCA_RS10935, MCA_RS11075, MCA_RS11080, MCA_RS11085, MCA_RS13300, MCA_RS13305, MCA_RS13310, MCA2811, MCA_RS13765, MCA_RS13770, MCA_RS13775, MCA_RS13780, MCA_RS13785
Efflux transmembrane transporter activity, and RND efflux pump, membrane fusion protein: MCA_RS00880, MCA_RS00885, MCA_RS00890, MCA0179, MCA_RS06305, MCA_RS06695, MCA_RS06700, MCA_RS06705, MCA_RS07825, MCA_RS07830, MCA_RS07835, MCA_RS07840, MCA1719, MCA_RS08460, MCA_RS08465, MCA_RS08470, MCA_RS08475, MCA_RS10420, MCA_RS10425, MCA_RS10925, MCA_RS10930, MCA_RS10935, MCA2811, MCA_RS13765, MCA_RS13770, MCA_RS13775, MCA_RS13780, MCA_RS13785
Efflux transmembrane transporter activity, and RND efflux pump, membrane fusion protein: MCA_RS00880, MCA_RS00885, MCA_RS00890, MCA0179, MCA_RS06305, MCA_RS06695, MCA_RS06700, MCA_RS06705, MCA_RS07825, MCA_RS07830, MCA_RS07835, MCA_RS07840, MCA1719, MCA_RS08460, MCA_RS08465, MCA_RS08470, MCA_RS08475, MCA_RS10420, MCA_RS10425, MCA_RS10925, MCA_RS10930, MCA_RS10935
Efflux transmembrane transporter activity, and RND efflux pump, membrane fusion protein: MCA_RS06305, MCA_RS06695, MCA_RS06700, MCA_RS06705, MCA_RS07825, MCA_RS07830, MCA_RS07835, MCA_RS07840, MCA_RS08475, MCA_RS10420, MCA_RS10425, MCA_RS10925, MCA_RS10930, MCA_RS10935
beta-Lactam resistance: MCA_RS06305, MCA_RS08475, MCA_RS10420, MCA_RS10425, MCA_RS10925, MCA_RS10930, MCA_RS10935
Mixed, incl. RNA recognition motif, and RNA helicase activity: ppiB, MCA_RS02570, MCA0793, MCA_RS04945, rhlE, MCA_RS05060, MCA_RS05580, rtcA, hrpA, rrmJ, rpoZ, rnd, hepA, MCA_RS13535, MCA_RS13610
Mixed, incl. RNA recognition motif, and YqgF/RNase H-like domain: MCA0793, MCA_RS04945, rhlE, MCA_RS05060, MCA_RS05580, rrmJ, rpoZ, hepA
Mixed, incl. MarR-type HTH domain, and SCP2 sterol-binding domain: MCA2811, MCA_RS13765, MCA_RS13770, MCA_RS13775, MCA_RS13780, MCA_RS13785
Mixed, incl. AcrB/AcrD/AcrF family, and RND efflux pump, membrane fusion protein: MCA_RS00395, MCA_RS00400, MCA_RS04795, MCA_RS04800, MCA_RS06115, MCA_RS06400, MCA_RS06405, MCA_RS06410, MCA_RS09480, MCA_RS09485, MCA_RS09490, MCA_RS09495, MCA_RS09500, MCA1940, MCA_RS10315, MCA_RS11075, MCA_RS11080, MCA_RS11085, MCA_RS13300, MCA_RS13305, MCA_RS13310
Cation efflux system CzcA/CusA/SilA/NccA/HelA/CnrA, and RND efflux pump, membrane fusion protein: MCA_RS00395, MCA_RS00400, MCA_RS04795, MCA_RS04800, MCA_RS06115, MCA_RS06400, MCA_RS06405, MCA_RS06410, MCA_RS10315, MCA_RS11075, MCA_RS11080, MCA_RS11085, MCA_RS13300, MCA_RS13305, MCA_RS13310
Mixed, incl. Cation efflux system CzcA/CusA/SilA/NccA/HelA/CnrA, and Cation efflux system protein CusB, domain 1: MCA_RS04795, MCA_RS04800, MCA_RS06115, MCA_RS10315, MCA_RS11075, MCA_RS11080, MCA_RS11085
AcrB/AcrD/AcrF family, and HlyD family secretion protein: MCA_RS00395, MCA_RS00400, MCA_RS13300, MCA_RS13305, MCA_RS13310
Mixed, incl. Two-component sensor kinase N-terminal, and OmpR/PhoB-type DNA-binding domain: MCA_RS09480, MCA_RS09485, MCA_RS09490, MCA_RS09495, MCA_RS09500
Mixed, incl. Cold-shock (CSD) domain, and AcrB/AcrD/AcrF family: MCA_RS10515, MCA_RS10520, MCA_RS10525, MCA_RS10530, MCA_RS10535, MCA_RS10540
Mixed, incl. Cation efflux system protein CusB, domain 1, and DNA-binding HTH domain, TetR-type, conserved site: MCA1758, MCA_RS11040, MCA_RS11045, MCA_RS11050, MCA_RS11055
Mixed, incl. Small heat shock protein, and Single hybrid motif: kup, MCA_RS04805, MCA_RS04810, MCA_RS04815, MCA_RS04820
Mixed, incl. Transposase, and HTH-like domain: MCA_RS01375, MCA0282, MCA_RS01390, MCA_RS01395, MCA_RS01400, MCA0906, MCA_RS04460
Mostly uncharacterized, incl. Pore complex, and Glycoside hydrolase superfamily: MCA_RS00250, MCA_RS00275, MCA_RS15575, MCA_RS04420, MCA_RS04485, MCA_RS04625, MCA_RS04635, MCA_RS04640, MCA_RS04650, MCA_RS04655, MCA_RS04670, MCA_RS05020, MCA_RS05025, MCA_RS05030, MCA_RS05035, MCA_RS05040, MCA_RS05045, MCA_RS05875, MCA_RS06770, MCA_RS09540, MCA_RS09555, nagZ, MCA_RS11365, MCA_RS11370, MCA2322, MCA_RS11385, MCA_RS13405, MCA_RS13455, MCA2748, MCA_RS13465, MCA_RS13470, MCA_RS13475, MCA_RS14575, mopB, MCA_RS15240, MCA_RS15245, MCA_RS15250
Mixed, incl. Phosphate-selective porin O/P, and Glycoside hydrolase superfamily: MCA_RS00250, MCA_RS00275, MCA_RS04420, MCA_RS04625, MCA_RS04635, MCA_RS04640, MCA_RS04650, MCA_RS04655, MCA_RS04670, MCA_RS05875, MCA_RS06770, MCA_RS09540, MCA_RS09555, nagZ, MCA_RS13455, MCA2748, MCA_RS13465, MCA_RS13470, MCA_RS13475, MCA_RS14575
Mixed, incl. Pore complex, and Glycoside hydrolase superfamily: MCA_RS00250, MCA_RS00275, MCA_RS04420, MCA_RS05875, MCA_RS06770, MCA_RS09540, MCA_RS09555, nagZ, MCA_RS13455, MCA2748, MCA_RS13465, MCA_RS13470, MCA_RS13475, MCA_RS14575
Mixed, incl. Glycoside hydrolase superfamily, and Dynamin family: MCA_RS05875, nagZ, MCA_RS13455, MCA2748, MCA_RS13465, MCA_RS13470, MCA_RS13475, MCA_RS14575
Mixed, incl. Phosphate-selective porin O/P, and DedA family: MCA_RS00250, MCA_RS00275, MCA_RS04420, MCA_RS06770, MCA_RS09540, MCA_RS09555
Mixed, incl. Phosphate-selective porin O/P, and Cytochrome C oxidase, cbb3-type, subunit III: MCA_RS04625, MCA_RS04635, MCA_RS04640, MCA_RS04650, MCA_RS04655
Mostly uncharacterized, incl. Porin activity, and Ferric-uptake regulator: MCA_RS15575, MCA_RS04485, MCA_RS05020, MCA_RS05025, MCA_RS05030, MCA_RS05035, MCA_RS05040, MCA_RS05045, MCA_RS11365, MCA_RS11370, MCA2322, MCA_RS11385, MCA_RS13405, mopB, MCA_RS15240, MCA_RS15245, MCA_RS15250
Mixed, incl. Porin activity, and Ferric-uptake regulator: MCA_RS15575, MCA_RS04485, MCA_RS11365, MCA_RS11370, MCA2322, MCA_RS11385, mopB, MCA_RS15240, MCA_RS15245, MCA_RS15250
Mixed, incl. Ferric-uptake regulator, and Outer membrane protein beta-barrel family: MCA_RS04485, MCA_RS11365, MCA_RS11370, MCA2322, MCA_RS11385
Mixed, incl. Porin activity, and IrrE N-terminal-like domain: MCA_RS15575, mopB, MCA_RS15240, MCA_RS15245, MCA_RS15250
Mixed, incl. Haemin-degrading HemS.ChuX domain, and Ribonuclease Z/Hydroxyacylglutathione hydrolase-like: MCA_RS05020, MCA_RS05025, MCA_RS05030, MCA_RS05035, MCA_RS05040, MCA_RS05045, MCA_RS13405
Mixed, incl. Peptidyl-cysteine modification, and Mycolic acid cyclopropane synthetase: rimO, MCA_RS00415, MCA_RS00420, MCA_RS00425, cfa
Mostly uncharacterized, incl. L,D-transpeptidase catalytic domain, and Protein of unknown function (DUF3313): MCA_RS00600, MCA_RS02015, MCA_RS02020, MCA_RS02025, MCA_RS02030, MCA_RS02035, MCA_RS02040, MCA_RS02045, MCA_RS02555, MCA_RS02560, MCA_RS02565, MCA_RS02865, MCA_RS03005, MCA_RS03010, MCA_RS03165, MCA_RS03170, MCA_RS03175, MCA_RS16210, MCA_RS03205, tpm, MCA_RS03930, MCA_RS03935, MCA_RS04200, rdgC, MCA_RS04210, MCA_RS04915, MCA_RS06355, MCA_RS06360, MCA_RS06365, MCA_RS06370, MCA_RS06375, MCA_RS06380, MCA_RS06390, MCA_RS08350, MCA_RS08355, MCA1698, MCA1699, nhaD, MCA_RS08455, MCA_RS08880, mltB, cmoA, fur, MCA_RS13645, MCA_RS13650, MCA_RS13655, cmoB
Mixed, incl. L,D-transpeptidase catalytic domain, and Protein of unknown function (DUF3313): MCA_RS00600, MCA_RS02015, MCA_RS02020, MCA_RS02025, MCA_RS02030, MCA_RS02035, MCA_RS02040, MCA_RS02045, MCA_RS02865, MCA_RS03005, MCA_RS03010, MCA_RS03165, MCA_RS03170, MCA_RS03175, MCA_RS16210, MCA_RS03205, tpm, MCA_RS03930, MCA_RS03935, MCA_RS04200, rdgC, MCA_RS04210, MCA_RS04915, MCA_RS06355, MCA_RS06360, MCA_RS06365, MCA_RS06370, MCA_RS06375, MCA_RS06380, MCA_RS06390, MCA_RS08880
Mostly uncharacterized, incl. Protein of unknown function (DUF3313), and Ami_2: MCA_RS00600, MCA_RS02015, MCA_RS02020, MCA_RS02025, MCA_RS02030, MCA_RS02035, MCA_RS02040, MCA_RS02045, MCA_RS02865, MCA_RS16210, MCA_RS03205, MCA_RS06355, MCA_RS06360, MCA_RS06365, MCA_RS06370, MCA_RS06375, MCA_RS06380, MCA_RS06390, MCA_RS08880
